Organism: Rattus norvegicus (translated from human by orthology)

Regulation collected from pathway and interaction resources:
1. E2f4 regulates transcription of [this gene product] [HTRIdb; PMID 17531812]
2. Transcription factors without a cited paper, each represses transcription of [this gene product]: Yy1 [HOCOMOCO, JASPAR, ORegAnno, DoRothEA confidence A]

Target: A0A8I6GM43
Identifier: A0A8I6GM43